Pathway: Glycine, serine and threonine metabolism - Candidatus Koribacter versatilis
KEGG pathway aba00260
Organism: Candidatus Koribacter versatilis (Prokaryotes > Bacteria > Acidobacteriota > Korobacter)
Projected from a reference pathway through KEGG orthologs, so not all of it need apply to this organism.
Class: Metabolism > Amino acid metabolism

Serine is derived from 3-phospho-D-glycerate, an intermediate of glycolysis, and glycine is derived from serine. Threonine is an essential amino acid, which animals cannot synthesize. In bacteria and plants, threonine is derived from aspartate.

Threonine biosynthesis, aspartate => homoserine => threonine (module M00018, complete in this genome):
Step 1: L-Aspartate => 4-Phospho-L-aspartate. ATP + L-Aspartate <=> ADP + 4-Phospho-L-aspartate (R00480, EC 2.7.2.4). Catalysed by aspartate kinase: Acid345_1482, Acid345_2491.
Step 2: 4-Phospho-L-aspartate => L-Aspartate 4-semialdehyde. L-Aspartate 4-semialdehyde + Orthophosphate + NADP+ <=> 4-Phospho-L-aspartate + NADPH + H+ (R02291, EC 1.2.1.11). Catalysed by aspartate-semialdehyde dehydrogenase: Acid345_2358, Acid345_2490.
Step 3: L-Aspartate 4-semialdehyde <=> L-Homoserine. L-Homoserine + NAD+ <=> L-Aspartate 4-semialdehyde + NADH + H+ (R01773, EC 1.1.1.3). Catalysed by homoserine dehydrogenase: Acid345_1481, Acid345_4165. Alternatively: L-Homoserine + NADP+ <=> L-Aspartate 4-semialdehyde + NADPH + H+ (R01775, EC 1.1.1.3). Catalysed by homoserine dehydrogenase: Acid345_1481, Acid345_4165.
Step 4: L-Homoserine => O-Phospho-L-homoserine. ATP + L-Homoserine <=> ADP + O-Phospho-L-homoserine (R01771, EC 2.7.1.39). Catalysed by homoserine kinase: Acid345_1479.
Step 5: O-Phospho-L-homoserine => L-Threonine. O-Phospho-L-homoserine + H2O <=> L-Threonine + Orthophosphate (R01466, EC 4.2.3.1). Catalysed by threonine synthase: Acid345_4034, Acid345_1480.

Glycine cleavage system (module M00621, complete in this genome):
Step 1: Glycine + Lipoylprotein <=> [Protein]-S8-aminomethyldihydrolipoyllysine + CO2 (R03425, EC 1.4.4.2). Catalysed by glycine cleavage system P protein (glycine dehydrogenase) subunit 1: Acid345_2459; glycine cleavage system P protein (glycine dehydrogenase) subunit 2: Acid345_2458.
Step 2: [Protein]-S8-aminomethyldihydrolipoyllysine + Tetrahydrofolate <=> Dihydrolipoylprotein + 5,10-Methylenetetrahydrofolate + Ammonia (R04125, EC 2.1.2.10). Catalysed by glycine cleavage system T protein (aminomethyltransferase): Acid345_1269, Acid345_2461.
Step 3: Dihydrolipoylprotein => Lipoylprotein. Dihydrolipoylprotein + NAD+ <=> Lipoylprotein + NADH + H+ (R03815, EC 1.8.1.4). Catalysed by dihydrolipoyl dehydrogenase: Acid345_2790, Acid345_4304.
Step 4: From the substrate of step 2: Glycine + Tetrahydrofolate => Ammonia + 5,10-Methylenetetrahydrofolate. Glycine + Tetrahydrofolate + NAD+ <=> 5,10-Methylenetetrahydrofolate + Ammonia + CO2 + NADH + H+ (R01221, EC 1.4.1.27). Catalysed by glycine cleavage system P protein (glycine dehydrogenase) subunit 1: Acid345_2459; glycine cleavage system P protein (glycine dehydrogenase) subunit 2: Acid345_2458; dihydrolipoyl dehydrogenase: Acid345_2790, Acid345_4304; glycine cleavage system T protein (aminomethyltransferase): Acid345_1269, Acid345_2461; glycine cleavage system H protein: Acid345_2460, Acid345_0767, Acid345_2945.

Serine biosynthesis, glycerate-3P => serine (module M00020, partly present):
Step 1: 3-Phospho-D-glycerate <=> 3-Phosphonooxypyruvate. 3-Phospho-D-glycerate + NAD+ <=> 3-Phosphonooxypyruvate + NADH + H+ (R01513, EC 1.1.1.95). Catalysed by D-3-phosphoglycerate dehydrogenase / 2-oxoglutarate reductase: Acid345_0115.
Step 2: 3-Phosphonooxypyruvate <=> O-Phospho-L-serine. Reaction R04173. No gene is listed for this step.
Step 3: O-Phospho-L-serine => L-Serine. O-Phospho-L-serine + H2O <=> L-Serine + Orthophosphate (R00582, EC 3.1.3.3). Catalysed by phosphoserine phosphatase: Acid345_2803.

Further reactions:
- Glycine <=> L-Serine. 5,10-Methylenetetrahydrofolate + Glycine + H2O <=> Tetrahydrofolate + L-Serine (R00945, EC 2.1.2.1). Catalysed by glycine hydroxymethyltransferase: Acid345_1264.
- L-Serine => Pyruvate. L-Serine <=> Pyruvate + Ammonia (R00220, EC 4.3.1.17, 4.3.1.19). Catalysed by L-serine dehydratase: Acid345_0897; threonine dehydratase: Acid345_0688, Acid345_2084.
- L-Cystathionine <=> L-Cysteine. L-Cystathionine + H2O <=> L-Cysteine + Ammonia + 2-Oxobutanoate (R01001, EC 4.4.1.1). Catalysed by cystathionine gamma-lyase: Acid345_1981.
- Betaine aldehyde => Betaine. Betaine aldehyde + NAD+ + H2O <=> Betaine + NADH + 2 H+ (R02565, EC 1.2.1.8). Catalysed by betaine-aldehyde dehydrogenase: Acid345_1535.
- Betaine aldehyde => Betaine. Betaine aldehyde + NADP+ + H2O <=> Betaine + NADPH + 2 H+ (R02566, EC 1.2.1.8). Catalysed by betaine-aldehyde dehydrogenase: Acid345_1535.
- L-Threonine <=> Glycine. L-Threonine <=> Glycine + Acetaldehyde (R00751, EC 4.1.2.48). Catalysed by threonine aldolase: Acid345_2367.
- Glycine <=> L-2-Amino-3-oxobutanoic acid. Acetyl-CoA + Glycine <=> CoA + L-2-Amino-3-oxobutanoic acid (R00371, EC 2.3.1.29). Catalysed by glycine C-acetyltransferase: Acid345_3919.
- Glycine <=> Glyoxylate. Glycine + 2-Oxoglutarate <=> Glyoxylate + L-Glutamate (R00372, EC 2.6.1.44). Catalysed by alanine-glyoxylate transaminase / serine-glyoxylate transaminase / serine-pyruvate transaminase: Acid345_0127.
- Glycine <=> L-Allothreonine. L-Allothreonine <=> Glycine + Acetaldehyde (R06171, EC 4.1.2.48). Catalysed by threonine aldolase: Acid345_2367.
- L-Threonine => 2-Oxobutanoate. L-Threonine <=> 2-Oxobutanoate + Ammonia (R00996, EC 4.3.1.19). Catalysed by threonine dehydratase: Acid345_0688, Acid345_2084.
- L-Threonine => L-2-Amino-3-oxobutanoic acid. L-Threonine + NAD+ <=> L-2-Amino-3-oxobutanoic acid + NADH + H+ (R01465, EC 1.1.1.103). Catalysed by threonine 3-dehydrogenase: Acid345_3920.
- L-Serine <=> Hydroxypyruvate. L-Serine + Pyruvate <=> Hydroxypyruvate + L-Alanine (R00585, EC 2.6.1.51). Catalysed by alanine-glyoxylate transaminase / serine-glyoxylate transaminase / serine-pyruvate transaminase: Acid345_0127.
- L-Serine <=> Glycine. L-Serine + Glyoxylate <=> Hydroxypyruvate + Glycine (R00588, EC 2.6.1.45). Catalysed by alanine-glyoxylate transaminase / serine-glyoxylate transaminase / serine-pyruvate transaminase: Acid345_0127.
- L-Serine => Phosphatidylserine. CDP-diacylglycerol + L-Serine <=> CMP + Phosphatidylserine (R01800, EC 2.7.8.8). Catalysed by CDP-diacylglycerol---serine O-phosphatidyltransferase: Acid345_2359.
- L-Serine => L-Tryptophan. L-Serine + Indoleglycerol phosphate <=> L-Tryptophan + D-Glyceraldehyde 3-phosphate + H2O (R02722, EC 4.2.1.20). Catalysed by tryptophan synthase alpha chain: Acid345_1160; tryptophan synthase beta chain: Acid345_1158.
- D-Glycerate => 2-Phospho-D-glycerate. D-Glycerate + ATP <=> 2-Phospho-D-glycerate + ADP (R08572, EC 2.7.1.165). Catalysed by glycerate 2-kinase: Acid345_1043.
- 2-Phospho-D-glycerate <=> 3-Phospho-D-glycerate (R01518, EC 5.4.2.12). Catalysed by 2,3-bisphosphoglycerate-independent phosphoglycerate mutase: Acid345_1073.

Modules complete in this genome:
- Threonine biosynthesis, aspartate => homoserine => threonine (M00018)
- Glycine cleavage system (M00621)
